Rpl4-ps1
Organism: Rattus norvegicus (translated from human by orthology)
Evidence: text mining, prediction, high-throughput screens or automatic expansion of pathway diagrams; not curated as such by hand
Identifier: A0A8I6ASF5

Text-mined or predicted regulation:
1. A0A8I5ZY95 induces transcription of Rpl4-ps1 [ExTRI; PMID 20604807]
2. Transcription factors without a cited paper, each regulates transcription of Rpl4-ps1: A6KC47, Ets1, Foxa1 [PAZAR, DoRothEA confidence D]; Smad5 [ReMap, DoRothEA confidence D]; Taf1 [ENCODE-proximal]